Organism: Probosciger aterrimus. Proteins placed by automatic annotation (unreviewed entries).

Sub-pathway: FMN from riboflavin (ATP route)
Step 1 of 1: riboflavin kinase (EC 2.7.1.26). Genes: Rfk_0 (PROATE_R07800, A0A7K5FI56), Rfk_1 (PROATE_R03952, A0A7K5FJQ5)
  riboflavin + ATP = FMN + ADP + H(+) [RHEA:14357]

Pathway: FMN biosynthesis (cofactor biosynthesis) in Probosciger aterrimus.
